Organism: Paraglaciecola arctica BSs20135. Proteins placed by automatic annotation (unreviewed entries).

Sub-pathway: phosphatidylglycerol from CDP-diacylglycerol
Step 2 of 2: phosphatidylglycerophosphatase (EC 3.1.3.27). Genes: pgpA (GARC_1413, K6YP39)
  a 1,2-diacyl-sn-glycero-3-phospho-(1'-sn-glycero-3'-phosphate) + H2O = a 1,2-diacyl-sn-glycero-3-phospho-(1'-sn-glycerol) + phosphate [RHEA:33751]

Pathway: phosphatidylglycerol biosynthesis (phospholipid metabolism) in Paraglaciecola arctica BSs20135.
